Organism: Rotaria socialis. Proteins placed by automatic annotation (unreviewed entries).

Sub-pathway: L-glutamate from L-proline
Step 2 of 2: L-glutamate gamma-semialdehyde dehydrogenase (EC 1.2.1.88). Genes: UJA718_LOCUS19241 (A0A820PGQ1)
  L-glutamate 5-semialdehyde + NAD(+) + H2O = L-glutamate + NADH + 2 H(+) [RHEA:30235]

Pathway: L-proline degradation into L-glutamate (amino-acid degradation) in Rotaria socialis.
